L-proline biosynthesis in Plasmodium coatneyi

Class: Amino-acid biosynthesis. Proteins placed by automatic annotation (unreviewed entries).

Sub-pathway: L-glutamate 5-semialdehyde from L-ornithine
Step 1 of 1: ornithine aminotransferase (EC 2.6.1.13). Genes: PCOAH_00036120 (A0A1B1E2L7)
  a 2-oxocarboxylate + L-ornithine = L-glutamate 5-semialdehyde + an L-alpha-amino acid [RHEA:13877]
  L-ornithine + 2-oxoglutarate = L-glutamate 5-semialdehyde + L-glutamate [RHEA:25160]

Sub-pathway: L-proline from L-glutamate 5-semialdehyde
Step 1 of 1: pyrroline-5-carboxylate reductase (EC 1.5.1.2). Genes: PCOAH_00033170 (A0A1B1E2H5)
  L-proline + NADP(+) = (S)-1-pyrroline-5-carboxylate + NADPH + 2 H(+) [RHEA:14109]
